Phenylalanine, tyrosine and tryptophan biosynthesis - Clostridium neonatale
KEGG pathway cnn00400
Organism: Clostridium neonatale (Prokaryotes > Bacteria > Clostridia > Clostridium)
Projected from a reference pathway through KEGG orthologs, so not all of it need apply to this organism.
Class: Metabolism > Amino acid metabolism

## Tryptophan biosynthesis, chorismate => tryptophan (module M00023, complete in this genome)
1) Chorismate => Anthranilate. Chorismate + Ammonia <=> Anthranilate + Pyruvate + H2O (R00985, EC 4.1.3.27). Catalysed by anthranilate synthase component I: CNEO_2361; anthranilate synthase component II: trpG (CNEO_2363). Alternatively: Chorismate + L-Glutamine <=> Anthranilate + Pyruvate + L-Glutamate (R00986, EC 4.1.3.27). Catalysed by anthranilate synthase component I: CNEO_2361; anthranilate synthase component II: trpG.
2) Anthranilate <=> N-(5-Phospho-D-ribosyl)anthranilate. N-(5-Phospho-D-ribosyl)anthranilate + Diphosphate <=> Anthranilate + 5-Phospho-alpha-D-ribose 1-diphosphate (R01073, EC 2.4.2.18). Catalysed by anthranilate phosphoribosyltransferase: trpD (CNEO_2364).
3) N-(5-Phospho-D-ribosyl)anthranilate <=> 1-(2-Carboxyphenylamino)-1-deoxy-D-ribulose 5-phosphate (R03509, EC 5.3.1.24). Catalysed by phosphoribosylanthranilate isomerase: trpF (CNEO_2366).
4) 1-(2-Carboxyphenylamino)-1-deoxy-D-ribulose 5-phosphate <=> Indoleglycerol phosphate. 1-(2-Carboxyphenylamino)-1-deoxy-D-ribulose 5-phosphate <=> Indoleglycerol phosphate + CO2 + H2O (R03508, EC 4.1.1.48). Catalysed by indole-3-glycerol phosphate synthase: trpC (CNEO_2365).
5) Indoleglycerol phosphate <=> L-Tryptophan. L-Serine + Indoleglycerol phosphate <=> L-Tryptophan + D-Glyceraldehyde 3-phosphate + H2O (R02722, EC 4.2.1.20). Catalysed by tryptophan synthase alpha chain: trpA (CNEO_2368), trpA (CNEO_2740); tryptophan synthase beta chain: trpB (CNEO_2367), trpB (CNEO_2572), trpB (CNEO_2741).

## Shikimate pathway, phosphoenolpyruvate + erythrose-4P => chorismate (module M00022, partly present)
1) Phosphoenolpyruvate + D-Erythrose 4-phosphate => 2-Dehydro-3-deoxy-D-arabino-heptonate 7-phosphate. Phosphoenolpyruvate + D-Erythrose 4-phosphate + H2O <=> 2-Dehydro-3-deoxy-D-arabino-heptonate 7-phosphate + Orthophosphate (R01826, EC 2.5.1.54). Catalysed by 3-deoxy-7-phosphoheptulonate synthase: CNEO_2605; 3-deoxy-7-phosphoheptulonate synthase: aroF (CNEO_4102).
2) 2-Dehydro-3-deoxy-D-arabino-heptonate 7-phosphate => 3-Dehydroquinate. 2-Dehydro-3-deoxy-D-arabino-heptonate 7-phosphate <=> 3-Dehydroquinate + Orthophosphate (R03083, EC 4.2.3.4). Catalysed by 3-dehydroquinate synthase: aroB (CNEO_4101).
3) 3-Dehydroquinate <=> 3-Dehydroshikimate. Reaction R03084. No gene is listed for this step.
4) 3-Dehydroshikimate <=> Shikimate. Reaction R02413. No gene is listed for this step.
5) Shikimate => Shikimate 3-phosphate. ATP + Shikimate <=> ADP + Shikimate 3-phosphate (R02412, EC 2.7.1.71). Catalysed by shikimate kinase: aroK (CNEO_4095).
6) Shikimate 3-phosphate <=> 5-O-(1-Carboxyvinyl)-3-phosphoshikimate. Phosphoenolpyruvate + Shikimate 3-phosphate <=> Orthophosphate + 5-O-(1-Carboxyvinyl)-3-phosphoshikimate (R03460, EC 2.5.1.19). Catalysed by 3-phosphoshikimate 1-carboxyvinyltransferase: aroA (CNEO_4100).
7) 5-O-(1-Carboxyvinyl)-3-phosphoshikimate => Chorismate. 5-O-(1-Carboxyvinyl)-3-phosphoshikimate <=> Chorismate + Orthophosphate (R01714, EC 4.2.3.5). Catalysed by chorismate synthase: aroC (CNEO_4099).

## Phenylalanine biosynthesis, chorismate => phenylpyruvate => phenylalanine (module M00024, partly present)
1) Chorismate <=> Prephenate (R01715, EC 5.4.99.5). Catalysed by chorismate mutase: CNEO_1782; chorismate mutase / prephenate dehydratase: pheA (CNEO_4098).
2) Prephenate => Phenylpyruvate. Prephenate <=> Phenylpyruvate + H2O + CO2 (R01373, EC 4.2.1.51). Catalysed by chorismate mutase / prephenate dehydratase: pheA.
3) Phenylpyruvate <=> L-Phenylalanine. L-Phenylalanine + 2-Oxoglutarate <=> Phenylpyruvate + L-Glutamate (R00694, EC 2.6.1.1, 2.6.1.9). Catalysed by aspartate aminotransferase: asp (CNEO_3892); histidinol-phosphate aminotransferase: hisC (CNEO_1793), CNEO_2320; aspartate aminotransferase: CNEO_4397.

## Tyrosine biosynthesis, chorismate => HPP => tyrosine (module M00025, partly present)
1) Chorismate <=> Prephenate. Reaction R01715 (CNEO_1782, pheA), as in step 1 of module M00024.
2) Prephenate <=> 3-(4-Hydroxyphenyl)pyruvate. Prephenate + NAD+ <=> 3-(4-Hydroxyphenyl)pyruvate + CO2 + NADH + H+ (R01728, EC 1.3.1.12). Catalysed by prephenate dehydrogenase: tyrC (CNEO_4090).
3) 3-(4-Hydroxyphenyl)pyruvate <=> L-Tyrosine. L-Tyrosine + 2-Oxoglutarate <=> 3-(4-Hydroxyphenyl)pyruvate + L-Glutamate (R00734, EC 2.6.1.1, 2.6.1.9). Catalysed by aspartate aminotransferase: asp; histidinol-phosphate aminotransferase: hisC, CNEO_2320; aspartate aminotransferase: CNEO_4397.

## Further reactions
L-Arogenate => L-Phenylalanine. L-Arogenate <=> L-Phenylalanine + H2O + CO2 (R00691, EC 4.2.1.51). Catalysed by chorismate mutase / prephenate dehydratase: pheA.
Indoleglycerol phosphate <=> Indole. Indoleglycerol phosphate <=> Indole + D-Glyceraldehyde 3-phosphate (R02340, EC 4.2.1.20). Catalysed by tryptophan synthase alpha chain: trpA; tryptophan synthase beta chain: trpB.
Indole => L-Tryptophan. L-Serine + Indole <=> L-Tryptophan + H2O (R00674, EC 4.2.1.20). Catalysed by tryptophan synthase alpha chain: trpA; tryptophan synthase beta chain: trpB.

## Modules complete in this genome
Tryptophan biosynthesis, chorismate => tryptophan (M00023)
